Organism: Solanum tuberosum
Source: MapMan bin assignment (Mercator4 v7, UniTato)

Genes assigned to this bin (1):
- Soltu.DM.10G029640

MapMan bin: 15 > 1 > 1 > 7 > 5
Identifier: 15.1.1.7.5
Parent bin: RNA processing > spliceosome-mediated pre-mRNA splicing > U2-type major spliceosome > U6 snRNP-associated LSM2-LSM8 chaperone complex
